Organism: Actinosynnema pretiosum. Proteins placed by automatic annotation (unreviewed entries).

Member: coproporphyrinogen III oxidase (coproporphyrin-forming) (EC 1.3.3.15). Genes: hemG (CNX65_07715, A0A290Z2C4)
  coproporphyrinogen III + 3 O2 = coproporphyrin III + 3 H2O2 [RHEA:43436]
Member: coproporphyrin ferrochelatase (EC 4.99.1.9). Genes: cpfC (CNX65_11140, A0A290Z403)
  Fe-coproporphyrin III + 2 H(+) = coproporphyrin III + Fe(2+) [RHEA:49572]

Pathway: protoheme biosynthesis (porphyrin-containing compound metabolism) in Actinosynnema pretiosum.
